Organism: Oryza brachyantha
Source: MapMan bin assignment (PLAZA 5.0)

Genes assigned to this bin (2):
- OB08G28560
- LOC102719045

MapMan bin: Cellular respiration > pyruvate oxidation > mitochondrial pyruvate dehydrogenase complex > component E1 heterodimer > subunit beta
Identifier: 2.2.1.1.2
Parent bin: Cellular respiration > pyruvate oxidation > mitochondrial pyruvate dehydrogenase complex > component E1 heterodimer
